A KEGG organism pathway
Organism: Nyctereutes procyonoides (raccoon dog) (Eukaryotes > Animals > Mammals > Carnivora)
Genes are placed on KEGG's reference pathway by orthology. The organism may not use every step.

[Interactions and regulation (reference wiring, genes placed by orthology)]
* NRCAM binds NRCAM.
* NRCAM activates the complex of NRP2 + PLXNA4 group (PLXNA4, PLXNA2, PLXNA3, PLXNA1), ANK2/ANK3, EZR and KCNQ2/KCNQ3.
* ANK2/ANK3 binds SPTBN4 group (SPTBN4, SPTBN5, SPTBN1, SPTAN1, SPTBN2).
* EZR binds ACTG1/ACTB.
* F11R binds F11R.
* F11R activates AFDN, RAPGEF6/RAPGEF2, the complex of PARD3 + PARD6G group (PARD6G, PARD6B, PARD6A, 129514473 [PARD6]) + PRKCI and TJP1/TJP2.
* RAPGEF6/RAPGEF2 activates RAP1A/RAP1B.
* AFDN activates RAP1A/RAP1B.
* NFASC binds NRCAM.
* CNTN1/CNTN2 binds NRCAM.
* GLDN binds NRCAM.
* NTN1 binds 129495456 [DCC]/129514498 [DCC].
* 129495456 [DCC]/129514498 [DCC] activates PTK2, NCK1, PAK1 and PLCG1/PLCG2.
* PTK2 activates FYN/SRC.
* FYN/SRC activates RHOA.
* PLCG1/PLCG2 activates D-myo-Inositol 1,4,5-trisphosphate.
* PAK1 activates CDC42/129520729 [CDC42] and RAC1.
* NCK1 activates CDC42/129520729 [CDC42] and RAC1.
* NTN1 binds the complex of UNC5C group (UNC5C, UNC5A, UNC5B, UNC5D) + 129495456 [DCC]/129514498 [DCC].
* The complex of UNC5C group + 129495456 [DCC]/129514498 [DCC] activates PTPN11/129497322 [PTPN11].
* SRC activates the complex of UNC5C group + 129495456 [DCC]/129514498 [DCC] by phosphorylation.
* PTK2 activates the complex of UNC5C group + 129495456 [DCC]/129514498 [DCC] by phosphorylation.
* ITGA5/ITGB3 binds F11R.
* ITGAL/ITGB2 binds F11R.
* JAM2/JAM3 binds JAM2.
* JAM2 activates the complex of PARD3 + PARD6G group + PRKCI and TJP1/TJP2.
* ITGA4/ITGB1 binds JAM2.
* JAM2/JAM3 binds JAM3.
* JAM3 activates the complex of PARD3 + PARD6G group + PRKCI and TJP1/TJP2.
* CXADR binds JAM3.
* ITGAM/ITGB2 binds JAM3.
* L1CAM binds L1CAM.
* L1CAM activates KDR, FGFR1, the complex of NRP1 + PLXNA4 group, ANK2/ANK3, EZR and MAP2.
* MAP2 binds TUBA8 group (TUBA8, TUBAL3, TUBA4A, TUBB1, TUBB3, TUBB2A, TUBB8B, TUBB6, TUBB, TUBB4B, TUBB4A, 129505966 [TUBA], 129506205 [TUBA], 129507883 [TUBA], 129508060 [TUBA], 129517335 [TUBA], 129517394 [TUBA], 129517395 [TUBA], 129522967 [TUBA], 129507900 [TUBB]).
* CNTN1/CNTN2 binds L1CAM.
* GLDN binds NFASC.
* NFASC activates ANK2/ANK3, EZR and SCN8A.
* SLIT1/SLIT2 binds ROBO1/ROBO2.
* ROBO1/ROBO2 activates SRGAP1/SRGAP2/SRGAP3 and ABL1/129517984 [ABL1].
* ROBO1/ROBO2 inhibits AKT1 group (AKT1, AKT2, AKT3, 129514778 [AKT], 129517633 [AKT]).
* ABL1/129517984 [ABL1] inhibits CTNNB1 by phosphorylation.
* CTNNB1 binds CDH2.
* SRGAP1/SRGAP2/SRGAP3 inhibits CDC42/129520729 [CDC42] and RHOA.
* AKT1 group inhibits GSK3B by phosphorylation.
* GSK3B inhibits CTNNB1 by phosphorylation.
* ROBO3 activates ROBO1/ROBO2.
* ITGAX/ITGB2 binds JAM3.
* ITGA5/ITGB3 binds JAM3.
* IGSF5 binds IGSF5.
* IGSF5 activates MAGI1.
* JAML/JAM3 binds CXADR.
* CXADR activates TJP1, MPDZ, MAGI1 and RAPGEF6.
* MAGI1 activates RAP1A/RAP1B.
* RAPGEF6 activates RAP1A/RAP1B.
* CXADR binds CXADR.
* NRCAM binds NFASC.
* The complex of CNTNAP1 + CNTN1 binds NFASC.
* SLIT2 binds ROBO2.
* ROBO2 inhibits NCK1.
* ROBO2 activates SRGAP1/SRGAP2/SRGAP3.
* SRGAP1/SRGAP2/SRGAP3 inhibits the complex of MYH10 group (MYH10, MYH14, MYH9, MYH11) + MYL9 group (MYL9, MYL6B, MYL6, 129505623 [MYL12], 129508903 [MYL12], 129509061 [MYL12], 129503326 [MYL9]).
* NCK1 activates the complex of WASL + PAK4 group (PAK4, PAK6, PAK1, PAK2, PAK3, PAK5).
* The complex of WASL + PAK4 group activates ACTG1/ACTB.
* NPHS1 activates NCK1.
* ESAM binds ESAM.
* ESAM activates MAGI1.
* CLMP binds CLMP.
* CLMP activates TJP1.
* JAML binds JAML.
* CXADR binds JAML.
* CNTN1 binds CNTN1.
* CNTN1 activates EPB41L1/EPB41L2/EPB41L3 and FYN.
* EPB41L1/EPB41L2/EPB41L3 binds SPTAN1/SPTBN2.
* NFASC binds CNTN1.
* L1CAM binds CNTN1.
* NRCAM binds CNTN1.
* PTPRZ1 binds CNTN1.
* CNTN2 binds CNTN2.
* CNTN2 activates EPB41L1/EPB41L2/EPB41L3, KCNA1 group (KCNA1, KCNA2, KCNA4, KCNA6) and LYN.
* CNTNAP1 activates CNTN1.
* SLIT2 binds the complex of ROBO1 + ROBO4.
* The complex of ROBO1 + ROBO4 activates UNC5C group, CDC42/129520729 [CDC42], PXN and GIT1.
* UNC5C group inhibits KDR.
* GIT1 inhibits ARF6.
* ARF6 activates RAC1.
* PXN inhibits ARF6.
* CDC42/129520729 [CDC42] activates BAIAP2.
* BAIAP2 indirectly activates ACTG1/ACTB.
* SLIT3 binds the complex of ROBO1 + ROBO4.
* ITGA4/ITGB1 binds JAML.
* PTPRD/PTPRF/PTPRS binds PTPRD/PTPRF/PTPRS.
* PTPRD/PTPRF/PTPRS activates PPFIA3 group (PPFIA3, PPFIA1, PPFIA4, PPFIA2), the complex of CASKIN2/CASKIN1 + CASK and TRIO.
* PPFIA3 group activates ERC1, RIMS1, GIT1 and GRIP1/GRIP2.
* TRIO activates RHOA and RAC1.
* LRFN5/LRFN4 binds PTPRD/PTPRF/PTPRS.
* LRRC4B binds PTPRD/PTPRF/PTPRS.
* LRRC4C binds PTPRF.
* NCAM1/NCAM2 binds CNTN2.
* L1CAM binds CNTN2.
* NRCAM binds CNTN2.
* APP binds CNTN2.
* PTPRZ1 binds CNTN2.
* CNTNAP2 activates CNTN2.
* NPHS1 binds NPHS1 and KIRREL3/KIRREL2/KIRREL1.
* KIRREL3/KIRREL2/KIRREL1 activates CD2AP, TJP1, NCK1/NCK2, the complex of PARD3 + PARD6G group + PRKCI and CASK.
* NCK1/NCK2 indirectly activates WASL.
* WASL indirectly activates ARPC5 group (ARPC5, ARPC5L, ARPC4, ARPC3, ARPC1A, ARPC1B, ACTR3, ACTR3B, ACTR2, ARPC2, 129513049 [ARPC5]).
* ARPC5 group activates ACTG1/ACTB.
* TJP1 indirectly activates MAGI1/MAGI2.
* MAGI1/MAGI2 activates ACTG1/ACTB.
* CD2AP indirectly activates NPHS2.
* NPHS2 activates TRPC6 and ACTG1/ACTB.
* NPHS1 activates CD2AP, TJP1, NCK1/NCK2 and the complex of PARD3 + PARD6G group + PRKCI.
* KIRREL3/KIRREL2/KIRREL1 binds NPHS1 and KIRREL3/KIRREL2/KIRREL1.
* NTRK3 binds PTPRS.
* PTPRS activates CTNNB1 by dephosphorylation.
* CTNNB1 binds CDH1/129496858 [CDH1].
* SLITRK1 group (SLITRK1, SLITRK5, SLITRK6, SLITRK2) binds PTPRS.
* IL1RAPL1/IL1RAPL2 binds PTPRD.
* PTPRD activates MTSS2/MTSS1.
* IL1RAP binds PTPRD.
* NLGN2 group (NLGN2, NLGN1, NLGN3, NLGN4X) binds PTPRD.
* MPZ binds MPZ.
* MPZ activates PMP2 and PMP22.
* FGA/FGB/FGG binds ICAM1.
* ICAM1 indirectly activates PRKCA/PRKCB/PRKCG via Calcium cation.
* ICAM1 indirectly activates RHOA/RAC1.
* ICAM1 activates MSN/RDX/EZR and ACTN1/ACTN4.
* RHOA/RAC1 indirectly activates PTK2, BCAR1, PXN and MYLK group (MYLK, MYLK4, MYLK3, MYLK2).
* RHOA/RAC1 activates MSN/RDX/EZR and ACTN1/ACTN4.
* ACTN1/ACTN4 binds ACTG1/ACTB.
* MSN/RDX/EZR binds ACTG1/ACTB.
* PRKCA/PRKCB/PRKCG indirectly activates MAPK11 group (MAPK11, MAPK12, MAPK13, MAPK14), MAPK9/MAPK10/MAPK8 and MAPK1/MAPK3/129502349 [ERK].
* ITGAM/ITGB2 binds ICAM1 and ICAM2.
* ICAM2 activates MSN/RDX/EZR and ACTN1/ACTN4.
* ITGAL/ITGB2 binds ICAM1, ICAM2 and ICAM3.
* ICAM3 activates MSN/RDX/EZR and ACTN1/ACTN4.
* SLITRK1/SLITRK3/SLITRK2 binds PTPRD.
* NECTIN3/NECTIN1/NECTIN4 binds NECTIN1.
* NECTIN1 activates AFDN.
* AFDN activates LMO7, SSX2IP, ACTN1/ACTN4, SORBS1, VCL and CDC42/129520729 [CDC42].
* SSX2IP activates ACTG1/ACTB.
* LMO7 activates ACTG1/ACTB.
* ACTN1/ACTN4 activates ACTG1/ACTB.
* CDC42/129520729 [CDC42] indirectly activates IQGAP1.
* RAP1A/RAP1B indirectly activates IQGAP1.
* SORBS1 activates ACTG1/ACTB.
* VCL activates ACTG1/ACTB.
* CD96 binds NECTIN1.
* NECTIN3/NECTIN2 binds NECTIN2.
* NECTIN2 activates AFDN.
* TIGIT binds NECTIN2.
* GD1b/D-Galactosyl-N-acetyl-D-galactosaminyl-(N-acetylneuraminyl)-D-galactosyl-D-glucosylceramide/N-Acetylneuraminyl-D-galactosyl-N-acetyl-D-galactosaminyl-(N-acetylneuraminyl)-D-galactosyl-D-glucosylceramide binds MAG.
* MAG activates TUBA8 group and DYNLL1/DYNLL2.
* 129521879 [CLEC4L_M] binds ICAM2 and ICAM3.
* SLAMF1 binds SLAMF1.
* SLAMF1 activates SH2D1A, SH2D1B, PTPN6/PTPN11/129497322 [PTPN11], INPP5D and CSK.
* SH2D1A activates FYN/LCK.
* FYN/LCK activates PRKCQ and INPP5D by phosphorylation.
* INPP5D indirectly activates DOK1/DOK2.
* DOK1/DOK2 indirectly activates RASA1.
* SH2D1B activates FYN.
* FYN activates PLCG1/PLCG2 by phosphorylation.
* PLCG1/PLCG2 indirectly activates Calcium cation.
* PLCG1/PLCG2 indirectly activates MAPK1/MAPK3/129502349 [ERK].
* CD244 binds CD48.
* CD48 activates SH2D1A, SH2D1B, PTPN6/PTPN11/129497322 [PTPN11], INPP5D and CSK.
* 129495525 [CD226]/129514569 [CD226] binds NECTIN2.
* NECTIN3 group (NECTIN3, PVR, NECTIN1, NECTIN2, NECTIN4) binds NECTIN3.
* NECTIN3 activates AFDN.
* TIGIT binds NECTIN3.
* NECTIN1/NECTIN4 binds NECTIN4.
* NECTIN4 activates AFDN.
* CADM4 group (CADM4, CADM1, CADM2, CADM3, NECTIN1) binds CADM3.
* CADM3 activates CASK, MPP7/MPP3/PALS2 and EPB41L1/EPB41L2/EPB41L3.
* MPP7/MPP3/PALS2 indirectly activates ACTG1/ACTB.
* CASK indirectly activates ACTG1/ACTB.
* EPB41L1/EPB41L2/EPB41L3 indirectly activates ACTG1/ACTB.
* CADM1 group (CADM1, CADM2, NECTIN3, CADM3) binds CADM1.
* CADM1 activates CASK, MPP7/MPP3/PALS2 and EPB41L1/EPB41L2/EPB41L3.
* CD2 binds CD48.
* LY9 binds LY9.
* LY9 activates SH2D1A, SH2D1B, PTPN6/PTPN11/129497322 [PTPN11], INPP5D and CSK.
* CD48 binds CD244.
* CD244 activates SH2D1A, SH2D1B, PTPN6/PTPN11/129497322 [PTPN11], INPP5D and CSK.
* CD84 binds CD84.
* CD84 activates SH2D1A, SH2D1B, PTPN6/PTPN11/129497322 [PTPN11], INPP5D and CSK.
* SLAMF6 binds SLAMF6.
* SLAMF6 activates SH2D1A, SH2D1B, PTPN6/PTPN11/129497322 [PTPN11], INPP5D and CSK.
* SLAMF7 binds SLAMF7.
* SLAMF7 activates SH2D1A, SH2D1B, PTPN6/PTPN11/129497322 [PTPN11], INPP5D and CSK.
* CRTAM binds CADM1.
* PVR/NECTIN2 binds 129495525 [CD226]/129514569 [CD226].
* 129495525 [CD226]/129514569 [CD226] activates the complex of ITGAL/ITGB2 + FYN and GRB2.
* GRB2 activates LCP2.
* GRB2 indirectly activates PIK3R1 group (PIK3R1, PIK3R3, PIK3R2, PIK3CD, PIK3CA, PIK3CB).
* PIK3R1 group indirectly activates AKT1 group.
* AKT1 group inhibits FOXO1 by phosphorylation.
* LCP2 indirectly activates VAV2/VAV3/VAV1.
* VAV2/VAV3/VAV1 indirectly activates PLCG1/PLCG2.
* CD80 binds CD28.
* CD28 activates PIK3R1 group and GRB2.
* PIK3R1 group indirectly activates PDPK1.
* PDPK1 indirectly activates AKT1 group.
* CD86 binds CD28.
* NECTIN3/PVR/NECTIN2 binds TIGIT.
* TIGIT activates GRB2.
* GRB2 activates INPP5D.
* INPP5D indirectly inhibits MAP2K1/MAP2K2, PIK3R1 group and TRAF6.
* PVR/NECTIN1 binds CD96.
* CD96 activates GRB2.

[Genes]
* MYLK (129504033): LOW QUALITY PROTEIN: myosin light chain kinase, smooth muscle [K00907; EC 2.7.11.18]
* MYLK4 (129508073): myosin light chain kinase family member 4 [K00907; EC 2.7.11.18]
* MYLK3 (129520884): myosin light chain kinase 3 [K00907; EC 2.7.11.18]
* MYLK2 (129521550): myosin light chain kinase 2, skeletal/cardiac muscle [K00907; EC 2.7.11.18]
* PIK3CD (129496789): phosphatidylinositol 4,5-bisphosphate 3-kinase catalytic subunit delta isoform isoform X1 [K00922; EC 2.7.1.153]
* PIK3CA (129498637): phosphatidylinositol 4,5-bisphosphate 3-kinase catalytic subunit alpha isoform [K00922; EC 2.7.1.153]
* PIK3CB (129507069): phosphatidylinositol 4,5-bisphosphate 3-kinase catalytic subunit beta isoform [K00922; EC 2.7.1.153]
* PLCG1 (129493567): 1-phosphatidylinositol 4,5-bisphosphate phosphodiesterase gamma-1 isoform X1 [K01116; EC 3.1.4.11]
* CTNNB1 (129506984): catenin beta-1 [K02105]
* PIK3R1 (129513452): phosphatidylinositol 3-kinase regulatory subunit alpha isoform X1 [K02649]
* PIK3R3 (129520803): phosphatidylinositol 3-kinase regulatory subunit gamma isoform X1 [K02649]
* PIK3R2 (129522073): phosphatidylinositol 3-kinase regulatory subunit beta [K02649]
* PRKCA (129494612): protein kinase C alpha type [K02677; EC 2.7.11.13]
* GSK3B (129503652): glycogen synthase kinase-3 beta isoform X1 [K03083; EC 2.7.11.26]
* INPP5D (129493956): phosphatidylinositol 3,4,5-trisphosphate 5-phosphatase 1 [K03084; EC 3.1.3.86]
* TRAF6 (129494142): TNF receptor-associated factor 6 isoform X1 [K03175; EC 2.3.2.27]
* FGA (129516743): fibrinogen alpha chain [K03903]
* FGB (129516763): fibrinogen beta chain [K03904]
* FGG (129516758): fibrinogen gamma chain [K03905]
* PARD3 (129499040): partitioning defective 3 homolog isoform X1 [K04237]
* RASA1 (129521081): ras GTPase-activating protein 1 [K04352]
* RAP1A (129501387): ras-related protein Rap-1A [K04353]
* FGFR1 (129515655): fibroblast growth factor receptor 1 isoform X1 [K04362; EC 2.7.10.1]
* GRB2 (129511906): growth factor receptor-bound protein 2 [K04364]
* MAP2K1 (129506345): dual specificity mitogen-activated protein kinase kinase 1 [K04368; EC 2.7.12.2]
* MAP2K2 (129522322): dual specificity mitogen-activated protein kinase kinase 2 [K04369; EC 2.7.12.2]
* 129502349: mitogen-activated protein kinase 1/3 [K04371; EC 2.7.11.24]
* MAPK1 (129507918): mitogen-activated protein kinase 1 [K04371; EC 2.7.11.24]
* MAPK3 (129519082): mitogen-activated protein kinase 3 [K04371; EC 2.7.11.24]
* RAC1 (129519689): ras-related C3 botulinum toxin substrate 1 isoform X1 [K04392]
* CDC42 (129514007): cell division control protein 42 homolog isoform X1 [K04393]
* 129520729: cell division control protein 42 homolog [K04393]
* PAK1 (129506775): serine/threonine-protein kinase PAK 1 [K04409; EC 2.7.11.1]
* PAK2 (129503793): serine/threonine-protein kinase PAK 2 [K04410; EC 2.7.11.1]
* MAPK9 (129494670): mitogen-activated protein kinase 9 isoform X1 [K04440; EC 2.7.11.24]
* MAPK10 (129501796): mitogen-activated protein kinase 10 isoform X1 [K04440; EC 2.7.11.24]
* MAPK8 (129522825): mitogen-activated protein kinase 8 isoform X1 [K04440; EC 2.7.11.24]
* MAPK11 (129511619): mitogen-activated protein kinase 11 isoform X1 [K04441; EC 2.7.11.24]
* MAPK12 (129511620): mitogen-activated protein kinase 12 isoform X1 [K04441; EC 2.7.11.24]
* MAPK13 (129512956): mitogen-activated protein kinase 13 isoform X1 [K04441; EC 2.7.11.24]
* MAPK14 (129512957): mitogen-activated protein kinase 14 isoform X1 [K04441; EC 2.7.11.24]
* AKT1 (129495892): RAC-alpha serine/threonine-protein kinase [K04456; EC 2.7.11.1]
* AKT2 (129499851): RAC-beta serine/threonine-protein kinase isoform X1 [K04456; EC 2.7.11.1]
* AKT3 (129508823): RAC-gamma serine/threonine-protein kinase [K04456; EC 2.7.11.1]
* 129514778: RAC serine/threonine-protein kinase [K04456; EC 2.7.11.1]
* 129517633: RAC serine/threonine-protein kinase [K04456; EC 2.7.11.1]
* RHOA (129521354): transforming protein RhoA [K04513]
* APP (129502077): amyloid-beta precursor protein isoform X1 [K04520]
* IL1RAP (129498565): interleukin-1 receptor accessory protein [K04723]
* SCN8A (129517308): voltage-gated sodium channel type VIII alpha [K04840]
* KCNA1 (129503457): potassium voltage-gated channel Shaker-related subfamily A member 1 [K04874]
* KCNA2 (129520246): potassium voltage-gated channel Shaker-related subfamily A member 2 [K04875]
* KCNA4 (129504978): potassium voltage-gated channel subfamily A member 4 [K04877]
* KCNA6 (129503494): potassium voltage-gated channel subfamily A member 6 [K04879]
* KCNQ2 (129521521): potassium voltage-gated channel subfamily KQT member 2 isoform X1 [K04927]
* KCNQ3 (129502517): potassium voltage-gated channel subfamily KQT member 3 [K04928]
* TRPC6 (129496617): short transient receptor potential channel 6 isoform X1 [K04969]
* KDR (129515852): LOW QUALITY PROTEIN: vascular endothelial growth factor receptor 2 [K05098; EC 2.7.10.1]
* NTRK3 (129510495): NT-3 growth factor receptor isoform X1 [K05101; EC 2.7.10.1]
* IL1RAPL1 (129517850): interleukin-1 receptor accessory protein-like 1 [K05170]
* IL1RAPL2 (129518013): X-linked interleukin-1 receptor accessory protein-like 2 [K05170]
* CD80 (129503626): T-lymphocyte activation antigen CD80 isoform X1 [K05412]
* CD86 (129503613): LOW QUALITY PROTEIN: T-lymphocyte activation antigen CD86 [K05413]
* BAIAP2 (129498628): brain-specific angiogenesis inhibitor 1-associated protein 2 isoform X1 [K05627]
* MAGI2 (129494347): atrophin-1 interacting protein 1 [K05629]
* MAGI1 (129521438): membrane-associated guanylate kinase, WW and PDZ domain-containing protein 1 isoform X1 [K05631]
* CDH1 (129496751): cadherin-1 [K05689]
* 129496858: cadherin-1-like [K05689]
* ACTG1 (129508542): actin, cytoplasmic 2 [K05692]
* ACTB (129519522): actin, cytoplasmic 1 [K05692]
* PTPRF (129520586): receptor-type tyrosine-protein phosphatase F isoform X1 [K05695; EC 3.1.3.48]
* PTPN6 (129503493): tyrosine-protein phosphatase non-receptor type 6 isoform X1 [K05697; EC 3.1.3.48]
* ACTN1 (129495874): alpha-actinin-1 isoform X1 [K05699]
* ACTN4 (129500278): alpha-actinin-4 [K05699]
* VCL (129509543): vinculin isoform X1 [K05700]
* TJP1 (129510301): tight junction protein ZO-1 isoform X1 [K05701]
* AFDN (129499893): afadin isoform X1 [K05702]
* FYN (129513108): tyrosine-protein kinase Fyn isoform X1 [K05703; EC 2.7.10.2]
* SRC (129494438): proto-oncogene tyrosine-protein kinase Src [K05704; EC 2.7.10.2]
* ITGAL (129520158): integrin alpha-L isoform X1 [K05718]
* ITGB1 (129499050): integrin beta-1 [K05719]
* PTK2 (129502645): focal adhesion kinase 1 isoform X1 [K05725; EC 2.7.10.2]
* BCAR1 (129497226): breast cancer anti-estrogen resistance protein 1 isoform X1 [K05726]
* CSK (129506391): C-terminal Src kinase [K05728; EC 2.7.10.4]
* VAV2 (129506552): guanine nucleotide exchange factor VAV2 isoform X1 [K05730]
* VAV3 (129519437): guanine nucleotide exchange factor VAV3 [K05730]
* VAV1 (129521483): proto-oncogene vav isoform X1 [K05730]
* PAK3 (129517725): serine/threonine-protein kinase PAK 3 isoform X1 [K05733; EC 2.7.11.1]
* PAK4 (129499847): serine/threonine-protein kinase PAK 4 [K05734; EC 2.7.11.1]
* PAK6 (129504229): serine/threonine-protein kinase PAK 6 isoform X1 [K05735; EC 2.7.11.1]
* PAK5 (129496131): serine/threonine-protein kinase PAK 5 [K05736; EC 2.7.11.1]
* GIT1 (129513343): ARF GTPase-activating protein GIT1 [K05737]
* ARPC5 (129506046): actin-related protein 2/3 complex subunit 5 [K05754]
* 129513049: actin-related protein 2/3 complex subunit 5-like protein [K05754]
* ARPC5L (129516354): actin-related protein 2/3 complex subunit 5-like protein [K05754]
* ARPC4 (129522295): actin-related protein 2/3 complex subunit 4 [K05755]
* ARPC3 (129508098): actin-related protein 2/3 complex subunit 3 [K05756]
* ARPC1A (129519746): actin-related protein 2/3 complex subunit 1A [K05757]
* ARPC1B (129520087): actin-related protein 2/3 complex subunit 1B [K05757]
* ARPC2 (129522943): actin-related protein 2/3 complex subunit 2 [K05758]
* PXN (129507741): paxillin isoform X1 [K05760]
* RDX (129496711): radixin isoform X1 [K05762]
* MSN (129518616): moesin [K05763]
* LYN (129505366): tyrosine-protein kinase Lyn isoform X1 [K05854; EC 2.7.10.2]
* LCK (129513760): tyrosine-protein kinase Lck [K05856; EC 2.7.10.2]
* PLCG2 (129497753): 1-phosphatidylinositol 4,5-bisphosphate phosphodiesterase gamma-2 [K05859; EC 3.1.4.11]
* PRKCI (129498642): protein kinase C iota type isoform X1 [K06069; EC 2.7.11.13]
* NECTIN1 (129496707): nectin-1 [K06081]
* LMO7 (129516555): F-box protein 20 [K06084]
* SSX2IP (129519894): synovial sarcoma, X breakpoint 2 interacting protein [K06085]
* SORBS1 (129523311): sorbin and SH3 domain-containing protein 1 isoform X1 [K06086]
* F11R (129515203): junctional adhesion molecule A isoform X1 [K06089]
* PARD6G (129495434): partitioning defective 6 homolog gamma [K06093]
* PARD6B (129496141): partitioning defective 6 homolog beta [K06093]
* PARD6A (129497767): partitioning defective 6 homolog alpha isoform X1 [K06093]
* 129514473: partitioning defective 6 homolog gamma-like [K06093]
* MPDZ (129494770): multiple PDZ domain protein isoform X1 [K06095]
* TJP2 (129500844): LOW QUALITY PROTEIN: tight junction protein ZO-2 [K06098]
* CASK (129517604): peripheral plasma membrane protein CASK isoform X1 [K06103; EC 2.7.11.1]
* SPTAN1 (129508807): spectrin alpha chain, non-erythrocytic 1 isoform X1 [K06114]
* SPTBN4 (129500756): spectrin beta chain, non-erythrocytic 4 [K06115]
* SPTBN5 (129504093): spectrin beta chain, non-erythrocytic 5 [K06115]
* SPTBN1 (129512089): spectrin beta chain, non-erythrocytic 1 isoform X1 [K06115]
* PDPK1 (129519211): 3-phosphoinositide-dependent protein kinase 1 isoform X1 [K06276; EC 2.7.11.1]
* CD2 (129501399): T-cell surface antigen CD2 [K06449]
* ITGAM (129520249): integrin alpha-M [K06461]
* ITGAX (129520151): integrin alpha-X isoform X1 [K06462]
* ITGB2 (129502247): integrin beta-2 [K06464]
* CD28 (129522995): T-cell-specific surface glycoprotein CD28 [K06470]
* CD48 (129515325): CD48 antigen [K06479]
* ITGA4 (129498932): integrin alpha-4 isoform X1 [K06483]
* ITGA5 (129517324): integrin alpha-5 [K06484]
* ICAM3 (129521714): intercellular adhesion molecule 3 isoform X1 [K06486]
* ICAM1 (129522410): intercellular adhesion molecule 1 [K06490]
* NCAM1 (129497151): neural cell adhesion molecule 1 isoform X1 [K06491]
* NCAM2 (129502295): neural cell adhesion molecule 2 isoform X1 [K06491]
* ITGB3 (129515660): integrin beta-3 isoform X1 [K06493]
* CD84 (129515095): SLAM family member 5 isoform X1 [K06511]
* CD96 (129503807): T-cell surface protein tactile isoform X1 [K06517]
* ICAM2 (129517599): intercellular adhesion molecule 2 isoform X1 [K06523]
* NECTIN2 (129500206): nectin-2 isoform X1 [K06531]
* SLAMF1 (129515374): signaling lymphocytic activation molecule [K06536]
* PVR (129500673): poliovirus receptor [K06539]
* L1CAM (129518757): neural cell adhesion molecule L1 isoform X1 [K06550]
* 129521879: CD209 antigen-like protein 2 [K06563]
* 129495525: CD226 antigen-like [K06567]
* 129514569: CD226 antigen-like [K06567]
* LY9 (129515148): T-lymphocyte surface antigen Ly-9 [K06570]
* CD244 (129515373): natural killer cell receptor 2B4 isoform X1 [K06582]
* NECTIN3 (129503797): nectin-3 isoform X1 [K06592]
* NECTIN4 (129515207): nectin-4 isoform X1 [K06593]
* ABL1 (129509941): tyrosine-protein kinase ABL1 isoform X1 [K06619; EC 2.7.10.2]
* 129517984: LOW QUALITY PROTEIN: tyrosine-protein kinase ABL1-like [K06619; EC 2.7.10.2]
* NRP1 (129499048): neuropilin-1 isoform X1 [K06724]
* SLAMF7 (129515307): SLAM family member 7 isoform X1 [K06733]
* JAM2 (129502038): junctional adhesion molecule B isoform X1 [K06735]
* CDH2 (129508577): cadherin-2 isoform X1 [K06736]
* ROBO1 (129502338): roundabout homolog 1 [K06753]
* ROBO2 (129502339): roundabout homolog 2 isoform X1 [K06754]
* ROBO3 (129497379): roundabout homolog 3 [K06755]
* NRCAM (129494231): neuronal cell adhesion molecule [K06756]
* NFASC (129515296): neurofascin [K06757]
* CNTN1 (129505674): contactin-1 isoform X1 [K06759]
* CNTN2 (129515101): contactin-2 [K06760]
* 129495456: netrin receptor DCC-like [K06765]
* 129514498: netrin receptor DCC [K06765]
* MPZ (129515259): LOW QUALITY PROTEIN: myelin protein P0 [K06770]
* MAG (129500395): myelin-associated glycoprotein isoform X1 [K06771]
* PTPRD (129495066): receptor-type tyrosine-protein phosphatase delta isoform X1 [K06777; EC 3.1.3.48]
* PTPRS (129522068): receptor-type tyrosine-protein phosphatase S isoform X1 [K06778; EC 3.1.3.48]
* CADM3 (129515292): cell adhesion molecule 3 isoform X1 [K06780]
* CADM1 (129497822): cell adhesion molecule 1 isoform X1 [K06781]
* CADM2 (129502454): cell adhesion molecule 2 [K06782]
* CADM4 (129500386): cell adhesion molecule 4 [K06783]
* ROBO4 (129497631): roundabout homolog 4 isoform X1 [K06784]
* JAM3 (129497867): junctional adhesion molecule C [K06785]
* IGSF5 (129501989): immunoglobulin superfamily member 5 isoform X1 [K06786]
* ESAM (129497080): endothelial cell adhesion molecule [K06787]
* CXADR (129502319): coxsackievirus and adenovirus receptor isoform X1 [K06788]
* CLMP (129496820): adipocyte-specific adhesion molecule [K06789]
* NRP2 (129522783): neuropilin-2 isoform X1 [K06819]
* PLXNA4 (129498202): plexin-A4 isoform X1 [K06820]
* PLXNA2 (129505971): plexin-A2 isoform X1 [K06820]
* PLXNA3 (129518602): plexin-A3 isoform X1 [K06820]
* PLXNA1 (129522537): plexin-A1 [K06820]
* SLIT1 (129493678): slit homolog 1 protein isoform X1 [K06838]
* SLIT2 (129510242): slit homolog 2 protein isoform X1 [K06839]
* NTN1 (129497676): netrin-1 [K06843]
* SLIT3 (129509981): slit homolog 3 protein [K06850]
* FOXO1 (129504466): forkhead box protein O1 [K07201]
* 129497322: tyrosine-protein phosphatase non-receptor type 11-like [K07293; EC 3.1.3.48]
* PTPN11 (129507762): tyrosine-protein phosphatase non-receptor type 11 [K07293; EC 3.1.3.48]
* LCP2 (129509948): lymphocyte cytosolic protein 2 [K07361]
* NCK1 (129507185): cytoplasmic protein NCK1 isoform X1 [K07365]
* TUBA8 (129503404): tubulin alpha-8 chain [K07374]
* 129505966: tubulin alpha-8 chain [K07374]
* 129506205: tubulin alpha-1A chain-like [K07374]
* 129507883: tubulin alpha-3 chain isoform X1 [K07374]
* 129508060: tubulin alpha-3 chain [K07374]
* TUBAL3 (129514115): tubulin alpha chain-like 3 [K07374]
* 129517335: tubulin alpha-1B chain [K07374]
* 129517394: tubulin alpha-1A chain [K07374]
* 129517395: tubulin alpha-1C chain [K07374]
* TUBA4A (129522834): tubulin alpha-4A chain [K07374]
* 129522967: tubulin alpha-1B chain-like [K07374]
* TUBB1 (129495197): tubulin beta-1 chain [K07375]
* TUBB3 (129497915): tubulin beta-3 chain [K07375]
* TUBB2A (129507825): tubulin beta-2A chain [K07375]
* 129507900: tubulin beta-2B chain [K07375]
* TUBB8B (129508836): LOW QUALITY PROTEIN: tubulin beta 8B [K07375]
* TUBB6 (129509114): tubulin beta-6 chain [K07375]
* TUBB (129512560): tubulin beta chain [K07375]
* TUBB4B (129514811): tubulin beta-4B chain isoform X1 [K07375]
* TUBB4A (129521506): tubulin beta-4A chain [K07375]
* NLGN2 (129497500): neuroligin-2 isoform X1 [K07378]
* NLGN1 (129498364): neuroligin-1 [K07378]
* NLGN3 (129518235): neuroligin-3 isoform X1 [K07378]
* NLGN4X (129518673): neuroligin-4, X-linked isoform X1 [K07378]
* CNTNAP1 (129508141): contactin-associated protein 1 [K07379]
* CNTNAP2 (129515779): contactin-associated protein-like 2 [K07380]
* UNC5C (129501942): netrin receptor UNC5C [K07521]
* UNC5A (129509467): netrin receptor UNC5A isoform X1 [K07521]
* UNC5B (129509615): netrin receptor UNC5B isoform X1 [K07521]
* UNC5D (129515969): netrin receptor UNC5D isoform X1 [K07521]
* LRRC4C (129494299): leucine-rich repeat-containing protein 4C [K07523]
* SRGAP1 (129511733): SLIT-ROBO Rho GTPase-activating protein 1 isoform X1 [K07526]
* SRGAP2 (129515359): SLIT-ROBO Rho GTPase-activating protein 2 isoform X1 [K07526]
* SRGAP3 (129522096): SLIT-ROBO Rho GTPase-activating protein 3 isoform X1 [K07526]
* RAP1B (129511430): ras-related protein Rap-1b [K07836]
* ARF6 (129496182): ADP-ribosylation factor 6 [K07941]
* SH2D1B (129515155): SH2 domain-containing protein 1B [K07989]
* SH2D1A (129518318): SH2 domain-containing protein 1A [K07990]
* EZR (129500164): ezrin isoform X1 [K08007]
* RAPGEF2 (129516844): rap guanine nucleotide exchange factor 2 isoform X1 [K08018]
* RAPGEF6 (129494521): rap guanine nucleotide exchange factor 6 isoform X1 [K08020]
* PTPRZ1 (129502824): receptor-type tyrosine-protein phosphatase zeta [K08114; EC 3.1.3.48]
* TRIO (129498592): triple functional domain protein isoform X1 [K08810; EC 2.7.11.1]
* ANK2 (129521148): ankyrin-2 isoform X1 [K09255]
* ANK3 (129499143): ankyrin-3 isoform X1 [K09259]
* MYH10 (129496805): myosin-10 isoform X1 [K10352]
* MYH14 (129500427): myosin-14 isoform X1 [K10352]
* MYH9 (129511292): myosin-9 [K10352]
* MYH11 (129519313): myosin-11 isoform X1 [K10352]
* DYNLL1 (129507459): dynein light chain 1, cytoplasmic [K10418]
* DYNLL2 (129510830): dynein light chain 2, cytoplasmic [K10418]
* MAP2 (129522810): microtubule-associated protein 2 isoform X1 [K10430]
* MYL6B (129511638): myosin light chain 6B [K12751]
* MYL6 (129511639): myosin light polypeptide 6 isoform X1 [K12751]
* MYL9 (129493897): myosin regulatory light polypeptide 9 [K12755]
* 129503326: myosin regulatory light polypeptide 9-like isoform X1 [K12755]
* 129505623: myosin regulatory light chain 12B-like [K12757]
* 129508903: myosin regulatory light polypeptide 9 [K12757]
* 129509061: myosin regulatory light chain 12B [K12757]
* CD2AP (129512823): CD2-associated protein isoform X1 [K13738]
* DOK1 (129501267): docking protein 1 isoform X1 [K14752]
* RIMS1 (129512916): regulating synaptic membrane exocytosis protein 1 isoform X1 [K15291]
* ERC1 (129503415): ELKS/Rab6-interacting/CAST family member 1 isoform X1 [K16072]
* TIGIT (129503657): T-cell immunoreceptor with Ig and ITIM domains [K16350]
* LRFN4 (129503066): leucine-rich repeat and fibronectin type-III domain-containing protein 4 [K16357]
* LRFN5 (129499518): leucine-rich repeat and fibronectin type-III domain-containing protein 5 isoform X1 [K16358]
* LRRC4B (129500404): netrin-G3 ligand [K16360]
* CRTAM (129497780): cytotoxic and regulatory T-cell molecule [K16361]
* GLDN (129506218): gliomedin [K16364]
* IQGAP1 (129510250): ras GTPase-activating-like protein IQGAP1 [K16848]
* SLAMF6 (129515272): SLAM family member 6 isoform X1 [K16852]
* ACTR2 (129511728): actin-related protein 2 [K17260]
* PRKCQ (129513717): protein kinase C theta type [K18052; EC 2.7.11.13]
* NPHS2 (129506091): podocin [K18268]
* ACTR3 (129503998): actin-related protein 3 [K18584]
* ACTR3B (129515891): actin-related protein 3B isoform X1 [K18584]
* PMP22 (129497507): peripheral myelin protein 22 [K19289]
* PRKCB (129519978): protein kinase C beta type isoform X1 [K19662; EC 2.7.11.13]
* PRKCG (129500385): protein kinase C gamma type [K19663; EC 2.7.11.13]
* NCK2 (129511438): cytoplasmic protein NCK2 [K19862]
* MTSS2 (129496606): protein MTSS 2 isoform X1 [K20128]
* MTSS1 (129502472): protein MTSS 1 isoform X1 [K20128]
* DOK2 (129523332): docking protein 2 isoform X1 [K20234]
* GRIP1 (129511940): glutamate receptor-interacting protein 1 isoform X1 [K20251]
* GRIP2 (129522489): glutamate receptor-interacting protein 2 isoform X1 [K20251]
* CASKIN2 (129507350): caskin-2 [K21952]
* CASKIN1 (129519387): caskin-1 [K21952]
* WASL (129498101): actin nucleation-promoting factor WASL isoform X1 [K23612]
* SPTBN2 (129503104): spectrin beta chain, non-erythrocytic 2 isoform X1 [K23932]
* EPB41L1 (129493933): band 4.1-like protein 1 isoform X1 [K23961]
* EPB41L2 (129501050): band 4.1-like protein 2 isoform X1 [K23961]
* EPB41L3 (129508833): band 4.1-like protein 3 isoform X1 [K23961]
* MPP7 (129515596): MAGUK p55 subfamily member 7 [K24049]
* MPP3 (129515958): MAGUK p55 subfamily member 3 isoform X1 [K24049]
* NPHS1 (129500428): nephrin isoform X1 [K24496]
* PMP2 (129505273): myelin P2 protein [K24977]
* SLITRK1 (129516592): SLIT and NTRK-like protein 1 [K25832]
* SLITRK2 (129518291): SLIT and NTRK-like protein 2 [K25833]
* SLITRK3 (129498826): SLIT and NTRK-like protein 3 [K25834]
* SLITRK5 (129516554): SLIT and NTRK-like protein 5 [K25836]
* SLITRK6 (129516515): SLIT and NTRK-like protein 6 [K25837]
* KIRREL3 (129496628): kin of IRRE-like protein 3 isoform X1 [K25874]
* KIRREL2 (129500139): kin of IRRE-like protein 2 [K25874]
* KIRREL1 (129515231): kin of IRRE-like protein 1 isoform X1 [K25874]
* PPFIA3 (129499900): liprin-alpha-3 isoform X1 [K26226]
* PPFIA1 (129500284): LOW QUALITY PROTEIN: liprin-alpha-1 [K26226]
* PPFIA4 (129505852): liprin-alpha-4 isoform X1 [K26226]
* PPFIA2 (129520530): liprin-alpha-2 isoform X1 [K26226]
* JAML (129496995): junctional adhesion molecule-like [K28137]
* PALS2 (129502881): protein PALS2 isoform X1 [K28619]

This pathway is IgSF CAM signaling - Nyctereutes procyonoides (raccoon dog).
KEGG pathway npo04517
